One subsystem of EMBL GEMs Lactobacillus alimentarius DSM 20249, a genome-scale metabolic model of Lactobacillus alimentarius DSM 20249: 20 reactions and 26 genes.
The model file names no subsystems; reactions are grouped by the subsystem or pathway that their identifiers have in BiGG, VMH, KEGG or MetaCyc, so a group may be only a fragment of its pathway.

1. Alcohol dehydrogenase (ethanol, NADP), EC 1.1.1.1, 1.1.1.184, 1.1.1.2
   Ethanol + NADP+ ⇌ Acetaldehyde + H+ + NADPH  (cytosol)
   Genes: WP_057738569.1

2. Enolase, EC 4.2.1.11
   D-Glycerate 2-phosphate ⇌ H2O + Phosphoenolpyruvate  (cytosol)
   Genes: WP_057736927.1

3. Pyruvate kinase, EC 2.7.1.40
   ADP + H+ + Phosphoenolpyruvate → ATP + Pyruvate  (cytosol)
   Genes: WP_057739422.1

4. L-lactate dehydrogenase, EC 1.1.1.27
   L-Lactate + NAD+ ⇌ H+ + NADH + Pyruvate  (cytosol)
   Genes: WP_057738697.1

5. Pyruvate dehydrogenase, EC 2.3.1.12
   CoA + NAD+ + Pyruvate → Acetyl-CoA + CO2 + NADH  (cytosol)
   Genes: (WP_057739318.1 and WP_057739319.1 and WP_057739320.1) or (WP_057739318.1 and WP_057739319.1 and WP_057739320.1 and WP_057739837.1)

6. Phosphoenolpyruvate synthase, EC 2.7.9.2
   ATP + H2O + Pyruvate → AMP + 2 H+ + Phosphoenolpyruvate + Phosphate  (cytosol)
   Genes: WP_057739597.1

7. Glycine-cleavage complex, EC 1.8.1.4
   NAD+ + Dihydrolipolprotein → H+ + NADH + Lipoylprotein  (cytosol)
   Genes: WP_057739320.1

8. Phosphoglycerate mutase, EC 5.4.2.12
   D-Glycerate 2-phosphate ⇌ 3-Phospho-D-glycerate  (cytosol)
   Genes: WP_057737247.1 or WP_057737587.1 or WP_057739310.1 or WP_083477853.1

9. Phosphoglycerate kinase, EC 2.7.2.3
   3-Phospho-D-glycerate + ATP ⇌ 3-Phospho-D-glyceroyl phosphate + ADP  (cytosol)
   Genes: WP_057736923.1

10. Glyceraldehyde-3-phosphate dehydrogenase, EC 1.2.1.59
   Glyceraldehyde 3-phosphate + NAD+ + Phosphate ⇌ 3-Phospho-D-glyceroyl phosphate + H+ + NADH  (cytosol)
   Genes: WP_057736921.1

11. Fructose-bisphosphate aldolase, EC 4.1.2.13
   D-Fructose 1,6-bisphosphate ⇌ Dihydroxyacetone phosphate + Glyceraldehyde 3-phosphate  (cytosol)
   Genes: WP_057736608.1

12. Triose-phosphate isomerase, EC 5.3.1.1
   Dihydroxyacetone phosphate ⇌ Glyceraldehyde 3-phosphate  (cytosol)
   Genes: WP_057736925.1

13. Fructose-bisphosphatase, EC 3.1.3.11
   D-Fructose 1,6-bisphosphate + H2O → D-Fructose 6-phosphate + Phosphate  (cytosol)
   Genes: WP_057737138.1

14. Phosphofructokinase, EC 2.7.1.11
   ATP + D-Fructose 6-phosphate → ADP + D-Fructose 1,6-bisphosphate + H+  (cytosol)
   Genes: WP_057739421.1

15. Glucose-6-phosphate isomerase, EC 5.3.1.9
   D-Glucose 6-phosphate ⇌ D-Fructose 6-phosphate  (cytosol)
   Genes: WP_057737829.1

16. Glucose-6-phosphate phosphatase, EC 3.1.3.9
   D-Glucose 6-phosphate + H2O → D-Glucose + Phosphate  (cytosol)
   Genes: WP_057738937.1

17. Hexokinase (D-glucose:ATP), EC 2.7.1.2
   ATP + D-Glucose → ADP + D-Glucose 6-phosphate + H+  (cytosol)
   Genes: WP_057738270.1 or WP_057740059.1 or WP_083477956.1

18. Glycogen phosphorylase
   Glycogen + Phosphate → D-Glucose 1-phosphate  (cytosol)

19. Glucose-1-phosphate adenylyltransferase, EC 2.7.7.27
   ATP + D-Glucose 1-phosphate + H+ → ADPglucose + Diphosphate  (cytosol)
   Genes: WP_057736619.1

20. Glycogen synthase (ADPGlc), EC 2.4.1.21
   ADPglucose → ADP + Glycogen + H+  (cytosol)
   Genes: WP_057738662.1

Subsystem: Glycolysis / Gluconeogenesis